chlorophyll cycle in Chlorella ohadii
Subsystem of Chlorella Ohadii GEM (fayazsoleymani/c_ohadii_GEM), a genome-scale metabolic model of Chlorella ohadii. It holds 6 reactions and 10 genes.
The model file names no subsystems; reactions are grouped by the subsystem or pathway that their identifiers have in BiGG, VMH, KEGG or MetaCyc, so a group may be only a fragment of its pathway.

1. chlorophyllide b reductase;7-hydroxychlorophyllide a  oxygenase (RXN-7677)
   71-hydroxychlorophyllide a + NADPH + oxygen + H+ => 71-dihydroxychlorophyllide a + NADP+ + H2O  (cytoplasm)
   Genes: KAI7841778.1 or KAI7835635.1 or KAI7836103.1 or KAI7843030.1 or KAI7844522.1
   KEGG R08204

2. chlorophyll synthetase;chlorophyllide-a:phytyl-diphosphate phytyltransferase (RXN1F-66), EC 2.5.1.62
   chlorophyllide a [chloroplast] + phytyl diphosphate [chloroplast] + H+ [chloroplast] + 0.000261684 prot_KAI7839446.1 [0] => chlorophyll a [chloroplast] + diphosphate [chloroplast]
   Genes: KAI7843203.1
   KEGG R06284

3. hydroxy-chlorophyll(ide) a reductase;71-hydroxychlorophyll a reductase (RXN-7679), EC 1.17.7.2
   2 H+ [cytoplasm] + 2 Reduced-ferredoxins [cytoplasm] + 71-hydroxychlorophyll a [cytoplasm] + 3.85758e-05 prot_KAI7838946.1 [0] => H2O [cytoplasm] + 2 Oxidized-ferredoxins [cytoplasm] + chlorophyll a [cytoplasm]
   Genes: KAI7836528.1
   KEGG R09071

4. chlorophyllide-b:phytyl-diphosphate phytyltransferase (RXN-7674), EC 2.5.1.62
   chlorophyllide b + phytyl diphosphate + 2 H+ => chlorophyll b + diphosphate  (chloroplast)
   Genes: KAI7843203.1
   KEGG R09067

5. chlorophyll b reductase;chlorophyll(ide) b reductase (RXN-7678), EC 1.1.1.294
   chlorophyll b + NADH-P-OR-NOP => 71-hydroxychlorophyll a + NAD-P-OR-NOP  (chloroplast)
   Genes: KAI7837532.1 or KAI7837531.1 or KAI7835635.1 or KAI7836103.1 or KAI7843091.1 or KAI7844522.1
   KEGG R09070

6. chlorophyllide-a:oxygen 7-oxidoreductase_thylakoidPlastid (arm_RXN-7676)
   H+ [thylakoidPlastid] + oxygen [thylakoidPlastid] + NADPH [thylakoidPlastid] + chlorophyllide a [thylakoidPlastid] => pmet_RXN-7676 [0]
   Genes: KAI7841778.1 or KAI7843030.1
   KEGG R08203

Genes: KAI7837532.1, KAI7837531.1, KAI7835635.1, KAI7836103.1, KAI7843091.1, KAI7844522.1, KAI7841778.1, KAI7843030.1, KAI7843203.1, KAI7836528.1